Organism: Theobroma cacao
Source: CocoaCyc enzyme list, placed on PMN pathways by enzyme name (computationally predicted pathway/genome database)

Reactions in order:
1. (3S)-2,3-epoxy-2,3-dihydrosqualene => β-amyrin (EC 5.4.99.39)
   enzyme: beta-amyrin synthase, encoded by Thecc.06G150200, Thecc.06G036900, Thecc.06G052300, Thecc.06G037300, Thecc.06G036800
2. β-amyrin + a reduced two electron carrier + dioxygen => 24-hydroxy-β-amyrin + an oxidized electron carrier + H2O (EC 1.14.99.43)
   no enzyme is linked to this step in the database
3. H+ + 24-hydroxy-β-amyrin + NADPH + dioxygen => soyasapogenol B + NADP+ + H2O (EC 1.14.13)
   no enzyme is linked to this step in the database
4. H+ + β-amyrin + NADPH + dioxygen => sophoradiol + NADP+ + H2O (EC 1.14.13)
   no enzyme is linked to this step in the database
   follows step 1
5. sophoradiol + a reduced two electron carrier + dioxygen => soyasapogenol B + an oxidized electron carrier + H2O (EC 1.14.99.43)
   no enzyme is linked to this step in the database
6. UDP-α-D-glucuronate + soyasapogenol B => H+ + UDP + soyasapogenol B-3-O-β-glucuronide (EC 2.4.1.262)
   no enzyme is linked to this step in the database
   follows step 3
7. UDP-α-D-galactose + soyasapogenol B-3-O-β-glucuronide => H+ + UDP + soyasaponin III (EC 2.4.1.272)
   no enzyme is linked to this step in the database
8. UDP-β-L-rhamnose + soyasaponin III => H+ + UDP + soyasaponin I (EC 2.4.1.273)
   enzyme: soyasaponin III rhamnosyltransferase, encoded by Thecc.01G355100, Thecc.09G084300, Thecc.01G089000, Thecc.01G355000, Thecc.08G072800, Thecc.01G088800, Thecc.09G084200, Thecc.01G354900, Thecc.09G084000, Thecc.09G084500, Thecc.09G084400, Thecc.09G084600

Genes (17): Thecc.06G150200, Thecc.06G036900, Thecc.06G052300, Thecc.06G037300, Thecc.06G036800, Thecc.01G355100, Thecc.09G084300, Thecc.01G089000, Thecc.01G355000, Thecc.08G072800, Thecc.01G088800, Thecc.09G084200, Thecc.01G354900, Thecc.09G084000, Thecc.09G084500, Thecc.09G084400, Thecc.09G084600

This is the pathway soybean saponin I biosynthesis

Identifier: PWY-5203
Pathway class: Triterpenoid Biosynthesis
Linked pathways: (3S)-2,3-epoxy-2,3-dihydrosqualene -> α-amyrin biosynthesis -> lupeol biosynthesis -> epoxysqualene biosynthesis
Evidence in the reference record: computational

Summary (from the reference record of this pathway):
General background: Saponins are glycosides of triterpenoid (this pathway) or steroidal aglycones (phytosterol biosynthesis (plants)) with a varying number of sugar side chains. Saponins are especially enriched in plant epidermal cells forming a protective surfactant that forms a soapy froth when mixed with water [PMID 12188349]. Found among a wide variety of plants legumes constitute a major source of saponins [PMID 12644640]. The saponins isolated from soybean and other legumes, also referred to as soyasaponins, are derived from triterpenoid aglycones such as soyasapogenol A, B, E, medicagenic acid, hederagenin and bayogenin which have been identified through metabolic profiling [PMID 11830145]. Saponins possess a number of biological activities that have been intensively investigated over the last few decades. Extracts of plants rich on saponins have been demonstrated to have allelopathic, antiflammatory, hemolytic, cholesterol lowering [PMID 10540988] and anticancer properties [PMID 15134504] but are also known to reduce the digestibility in ruminants [PMID 8726748] [PMID 10552705] and to be generally toxic to cold blooded animals and insects. The diversity in conjugation of saponins increases the biological activity of those compounds compared to their aglycone (sapogenin) complements [PMID 11344312]. In addition, saponin has been successfully tested as a cleaning agent for remediation of heavy metal contaminated soils [PMID 12365835]. However, the physiological significance of saponins in plants remains poorly understood and requires further research. About the pathway: The first committed step in the biosynthesis of triterpenoid saponins is the cyclization of 2,3-oxidosqualene, a common intermediate in the biosynthesis of terpenoids that marks both a branching point for phytosterols and triterpenoid biosyntheses [PMID 11510484] and primary (sterols) and secondary (triterpenoids) metabolism [PMID 9746369]. The reaction is carried out by a specific oxidosqualene cyclase (OSC), i.e. β-amyrin synthase (bAS) that catalyzes the formation of β-amyrin and is inducible upon treatment with methyljasmonate [PMID 12721381]. β-amyrin is the central compound that represents another branch point in the saponin biosynthesis and can be converted into at least five different triterpenoid aglycones in legumes [PMID 12492844].The cyclization of 2,3-oxidosqualene can generate more than 80 different skeleton types leading to tetra- and pentacyclic compounds via multiple (8-10) asymmetric centres in one single enzymatic step [PMID 14751299]. That clearly indicates the high stereospecificity of the enzyme involved in a series of intermediate reactions which mechanism has been thoroughly investigated [PMID 9746369]. The further decoration of β-amyrin towards the synthesis of soyasaponins involves hydroxylation and glycosylation reactions. In analogy to a series of similar oxidative reactions involved in the biosynthesis of brassinosteroids (brassinosteroid biosynthesis I, brassinosteroid biosynthesis II) the involvement of cytochrome P450 dependent monooxygenases have been expected for the formation of soysaponin [PMID 12644640] [PMID 14751299]. Just recently the characterization of a 24-hydroxylase being able to hydroxylate both β-amyrin to form olean-12-ene-3beta,24-diol and sophoradiol to generate soyasapogenol B has been reported [PMID 16478469]. The other steps of the pathway (C-22-hydroxylation) leading to soyasapogenol and/or relevant intermediates are also anticipated to be carried out by cytochrome P450's. The remaining reaction of the pathway concerns the attachment of glucuronic acid to the sapogenin leading to the formation of soyasapogenol B-3-O-β-glucuronide, the first step in a series of glycosylations that have not yet been experimentally distinguished. The catalyzing enzyme UDP-glucuronic acid:soyasapogenol glucuronosyltransferase (UGASGT) has been isolated from Glycine max and remains so far the only characterized glycosylation enzyme in the saponin biosynthesis [PMID 12172845].
